Pathway: Integrated stress response (ISR) signaling pathway - Leucobacter sp. HNU
KEGG pathway leuc04156
Organism: Leucobacter sp. HNU (Prokaryotes > Bacteria > Actinomycetota > Leucobacter)
Genes are placed on KEGG's reference pathway by orthology. The organism may not use every step.
Only part of this genome's gene assignments is listed here.
Class: Cellular Processes > Cell growth and death

## Genes
groL (AB3K78_00570): chaperonin GroEL [K04077; EC 5.6.1.7]
